Organism: Sclerotinia borealis F-4128. Proteins placed by automatic annotation (unreviewed entries).

Member: 3-hydroxyisobutyrate dehydrogenase (EC 1.1.1.31). Genes: SBOR_8679 (W9C5E3)
  3-hydroxy-2-methylpropanoate + NAD(+) = 2-methyl-3-oxopropanoate + NADH + H(+) [RHEA:17681]

Pathway: L-valine degradation (amino-acid degradation) in Sclerotinia borealis F-4128.
